# Arginine and proline metabolism - Deinococcus peraridilitoris
KEGG pathway dpd00330
Organism: Deinococcus peraridilitoris (Prokaryotes > Bacteria > Deinococcota > Deinococcus)
Derived from the reference map by orthology, which does not show that the pathway is active here.
Only part of this genome's gene assignments is listed here.
Class: Metabolism > Amino acid metabolism

[Reactions]
  N-Acetylputrescine => N4-Acetylaminobutanal. N-Acetylputrescine + H2O + Oxygen <=> N4-Acetylaminobutanal + Ammonia + Hydrogen peroxide (R04025, EC 1.4.3.4). Catalysed by monoamine oxidase: Deipe_2220.
  L-Glutamate 5-semialdehyde => L-Glutamate. L-Glutamate 5-semialdehyde + NADP+ + H2O <=> L-Glutamate + NADPH + H+ (R13148, EC 1.2.1.88). Catalysed by 1-pyrroline-5-carboxylate dehydrogenase: Deipe_2789, Deipe_3650.
  L-Arginine => L-Ornithine. L-Arginine + H2O <=> L-Ornithine + Urea (R00551, EC 3.5.3.1). Catalysed by arginase: Deipe_1109.
  N1-[(S)-3-amino-3-carboxypropyl]agmatine => N1-(3-Aminopropyl)agmatine. N1-[(S)-3-amino-3-carboxypropyl]agmatine <=> N1-(3-Aminopropyl)agmatine + CO2 (R13284, EC 4.1.1.127). Catalysed by carboxyaminopropylagmatine decarboxylase: Deipe_3602.
  Creatinine <=> Creatine. Creatinine + H2O <=> Creatine (R01884, EC 3.5.2.10). Catalysed by creatinine amidohydrolase: Deipe_3404.
  L-Glutamate 5-semialdehyde => L-Glutamate. L-Glutamate 5-semialdehyde + NAD+ + H2O <=> L-Glutamate + NADH + H+ (R00245, EC 1.2.1.88). Catalysed by 1-pyrroline-5-carboxylate dehydrogenase: Deipe_2789, Deipe_3650.
  (S)-1-Pyrroline-5-carboxylate => L-Glutamate. (S)-1-Pyrroline-5-carboxylate + NAD+ + 2 H2O <=> L-Glutamate + NADH + H+ (R00707, EC 1.2.1.88). Catalysed by 1-pyrroline-5-carboxylate dehydrogenase: Deipe_2789, Deipe_3650.
  L-4-Hydroxyglutamate semialdehyde => L-erythro-4-Hydroxyglutamate. L-erythro-4-Hydroxyglutamate + NADH + H+ <=> L-4-Hydroxyglutamate semialdehyde + NAD+ + H2O (R05051, EC 1.2.1.88). Catalysed by 1-pyrroline-5-carboxylate dehydrogenase: Deipe_2789, Deipe_3650.
  L-erythro-4-Hydroxyglutamate => (4R)-4-Hydroxy-2-oxoglutarate. L-erythro-4-Hydroxyglutamate + 2-Oxoglutarate <=> (4R)-4-Hydroxy-2-oxoglutarate + L-Glutamate (R05052, EC 2.6.1.1). Catalysed by aspartate aminotransferase: Deipe_3013.
  L-1-Pyrroline-3-hydroxy-5-carboxylate => L-erythro-4-Hydroxyglutamate. L-1-Pyrroline-3-hydroxy-5-carboxylate + NAD+ + 2 H2O <=> L-erythro-4-Hydroxyglutamate + NADH + H+ (R04444, EC 1.2.1.88). Catalysed by 1-pyrroline-5-carboxylate dehydrogenase: Deipe_2789, Deipe_3650.
  L-1-Pyrroline-3-hydroxy-5-carboxylate => L-erythro-4-Hydroxyglutamate. L-1-Pyrroline-3-hydroxy-5-carboxylate + NADP+ + 2 H2O <=> L-erythro-4-Hydroxyglutamate + NADPH + H+ (R04445, EC 1.2.1.88). Catalysed by 1-pyrroline-5-carboxylate dehydrogenase: Deipe_2789, Deipe_3650.
